A KEGG organism pathway
Organism: Tumebacillus avium (Prokaryotes > Bacteria > Bacilli > Tumebacillus)
Derived from the reference map by orthology, which does not show that the pathway is active here.

[Reaction sequence 1 (genes listed for only part of it)]
1) Phosphoenolpyruvate => (2R)-O-Phospho-3-sulfolactate. (2R)-O-Phospho-3-sulfolactate <=> Sulfite + Phosphoenolpyruvate (R07476, EC 4.4.1.19). Catalysed by phosphosulfolactate synthase: CBW65_20240.
2) (2R)-O-Phospho-3-sulfolactate => (2R)-3-Sulfolactate. Reaction R05789. No gene is listed for this step.
3) (2R)-3-Sulfolactate => 3-Sulfopyruvate. (2R)-3-Sulfolactate + NAD+ <=> 3-Sulfopyruvate + NADH + H+ (R07136, EC 1.1.1.37). Catalysed by malate dehydrogenase: CBW65_00665.
4) 3-Sulfopyruvate => Sulfoacetaldehyde. 3-Sulfopyruvate <=> Sulfoacetaldehyde + CO2 (R05774, EC 4.1.1.79). Catalysed by sulfopyruvate decarboxylase subunit alpha: CBW65_19625; sulfopyruvate decarboxylase subunit beta: CBW65_19620.
5) Sulfoacetaldehyde => Coenzyme M. Reaction R09153. No gene is listed for this step.

[Further reactions]
  Glycine => L-Serine. 5,10-Methylenetetrahydrofolate + Glycine + H2O <=> Tetrahydrofolate + L-Serine (R00945, EC 2.1.2.1). Catalysed by glycine hydroxymethyltransferase: CBW65_05210.
  2-Phospho-D-glycerate <=> Phosphoenolpyruvate. 2-Phospho-D-glycerate <=> Phosphoenolpyruvate + H2O (R00658, EC 4.2.1.11). Catalysed by enolase 1/2/3: CBW65_10985.
  Oxaloacetate => (S)-Malate. (S)-Malate + NAD+ <=> Oxaloacetate + NADH + H+ (R00342, EC 1.1.1.37). Catalysed by malate dehydrogenase: CBW65_00665.
  Acetate <=> Acetyl phosphate. ATP + Acetate <=> ADP + Acetyl phosphate (R00315, EC 2.7.2.1). Catalysed by acetate kinase: CBW65_19425.
  Acetate <=> Acetyl-CoA. ATP + Acetate + CoA <=> AMP + Diphosphate + Acetyl-CoA (R00235, EC 6.2.1.1). Catalysed by acetyl-CoA synthetase: CBW65_22040, CBW65_20065.
  Glycerone phosphate <=> D-Fructose 1,6-bisphosphate. D-Fructose 1,6-bisphosphate <=> Glycerone phosphate + D-Glyceraldehyde 3-phosphate (R01068, EC 4.1.2.13). Catalysed by fructose-bisphosphate aldolase, class II: CBW65_05380.
  D-Fructose 1,6-bisphosphate => D-Fructose 6-phosphate. D-Fructose 1,6-bisphosphate + H2O <=> D-Fructose 6-phosphate + Orthophosphate (R00762, EC 3.1.3.11). Catalysed by fructose-1,6-bisphosphatase II: CBW65_05340.
  3-Phospho-D-glycerate => 3-Phosphonooxypyruvate. 3-Phospho-D-glycerate + NAD+ <=> 3-Phosphonooxypyruvate + NADH + H+ (R01513, EC 1.1.1.95). Catalysed by D-3-phosphoglycerate dehydrogenase / 2-oxoglutarate reductase: CBW65_06870, CBW65_10040.
  L-Serine => 5,10-Methylenetetrahydromethanopterin. L-Serine + 5,6,7,8-Tetrahydromethanopterin <=> 5,10-Methylenetetrahydromethanopterin + Glycine + H2O (R09099, EC 2.1.2.1). Catalysed by glycine hydroxymethyltransferase: CBW65_05210.
  2-Phospho-D-glycerate <=> 3-Phospho-D-glycerate (R01518, EC 5.4.2.11, 5.4.2.12). Catalysed by 2,3-bisphosphoglycerate-dependent phosphoglycerate mutase: CBW65_12565, CBW65_10310, CBW65_21940; 2,3-bisphosphoglycerate-independent phosphoglycerate mutase: CBW65_10980; 2,3-bisphosphoglycerate-dependent phosphoglycerate mutase: CBW65_21365.
  Formate => CO2. Formate + NAD+ <=> H+ + CO2 + NADH (R00519, EC 1.17.1.9). Catalysed by formate dehydrogenase major subunit: CBW65_19645.
  Pyruvate => Phosphoenolpyruvate. ATP + Pyruvate + H2O <=> AMP + Phosphoenolpyruvate + Orthophosphate (R00199, EC 2.7.9.2). Catalysed by pyruvate, water dikinase: CBW65_04235.
  S-(Hydroxymethyl)glutathione => S-Formylglutathione. S-(Hydroxymethyl)glutathione + NAD+ <=> S-Formylglutathione + NADH + H+ (R06983, EC 1.1.1.284). Catalysed by S-(hydroxymethyl)glutathione dehydrogenase / alcohol dehydrogenase: CBW65_23215.

The pathway described above: Methane metabolism - Tumebacillus avium
KEGG pathway tum00680
Class: Metabolism > Energy metabolism
